Organism: Homo sapiens
Evidence: text mining, prediction, high-throughput screens or automatic expansion of pathway diagrams; not curated as such by hand

Text-mined or predicted regulation:
MAPK14 (Mitogen-activated protein kinase 14) acts on [this gene product] [NetworKIN; PMID 17570479]
HIF1A (Hypoxia-inducible factor 1-alpha) induces transcription of [this gene product] [ExTRI; PMID 22467238]
NR1H2 (Oxysterols receptor LXR-beta) induces transcription of [this gene product] [ExTRI; PMID 19217408]
Transcription factors without a cited paper, each regulates transcription of [this gene product]: ESR1, ETS1, FOXA1, GATA2, STAT1, TFAP2C [PAZAR, DoRothEA confidence D]
Phosphorylation at Ser196 by SIRT1 [REACH; PMID 30327428]; [this gene product] [REACH; PMID 30327428]; DYRK3 [PhosphoNetworks]

Target: XPA
Identifier: P23025
Protein name: DNA repair protein complementing XP-A cells